Organism: Gordonia sihwensis NBRC 108236. Proteins placed by automatic annotation (unreviewed entries).

Sub-pathway: 1-deoxy-D-xylulose 5-phosphate from D-glyceraldehyde 3-phosphate and pyruvate
Step 1 of 1: 1-deoxy-D-xylulose-5-phosphate synthase (EC 2.2.1.7). Genes: dxs (GSI01S_13_01310, L7LLL7)
  D-glyceraldehyde 3-phosphate + pyruvate + H(+) = 1-deoxy-D-xylulose 5-phosphate + CO2 [RHEA:12605]

Pathway: 1-deoxy-D-xylulose 5-phosphate biosynthesis (metabolic intermediate biosynthesis) in Gordonia sihwensis NBRC 108236.
